Purine salvage in Infirmifilum uzonense 1807-2

Genome GCF_000993805.1 (Crenarchaeota); 3 of 5 orthologous groups present.

- XapA, Purine nucleoside phosphorylase (COG0005; EC 2.4.2.1): MA03_RS06515 (WP_052884490.1, 266 aa)
- Apt, Adenine/guanine phosphoribosyltransferases (COG0503; EC 2.4.2.7): MA03_RS01695 (WP_052883614.1, 245 aa), MA03_RS04235 (WP_052884084.1, 242 aa)
- Hpt1, Hypoxanthine phosphoribosyltransferase (COG2236; EC  2.4.2.8;EC 2.4.2.22): MA03_RS06505 (WP_052884488.1, 226 aa), MA03_RS08055 (WP_052884749.1, 205 aa)
Not found in this genome: DeoD (COG0813), HptA (COG0634)
